Lipoprotein biosynthesis (N-acyl transfer) in Streptomyces noursei

Class: Protein modification. Proteins placed by automatic annotation (unreviewed entries).

Member: apolipoprotein N-acyltransferase (EC 2.3.1.269). Genes: lnt (AOB60_25595, A0A2N8P9D8), lnt (AOB60_10240, A0A2N8PJ80)
  N-terminal S-1,2-diacyl-sn-glyceryl-L-cysteinyl-[lipoprotein] + a glycerophospholipid = N-acyl-S-1,2-diacyl-sn-glyceryl-L-cysteinyl-[lipoprotein] + a 2-acyl-sn-glycero-3-phospholipid + H(+) [RHEA:48228]
